Organism: Brassica oleracea
Source: MapMan bin assignment (PLAZA 5.0)

Genes assigned to this bin (10):
BolC9t59073H, BolC6t37672H, BolC4t24812H, BolC8t47752H, BolC4t23262H, BolC4t23181H, BolC4t24169H, BolC3t13281H, BolC3t20511H, BolC3t20513H

MapMan bin: Amino acid metabolism > biosynthesis > glutamate family > glutamate-derived amino acids > proline > main pathway > pyrroline-5-carboxylate reductase
Identifier: 4.1.1.1.4.1.2
Parent bin: Amino acid metabolism > biosynthesis > glutamate family > glutamate-derived amino acids > proline > main pathway
